MapMan bin: Protein modification > phosphorylation > protein aspartate phosphatase superfamily > FCP phosphatase families > subcluster D phosphatase
Species: Hordeum vulgare
Database: MapMan bin assignment (PLAZA 5.0)
Identifier: 18.4.26.1.2
Parent bin: Protein modification > phosphorylation > protein aspartate phosphatase superfamily > FCP phosphatase families

Genes assigned to this bin (1):
- Horvu_MOREX_6H01G148100
